Pathway: Nitrogen metabolism - Arabidopsis thaliana (thale cress)
KEGG pathway ath00910
Organism: Arabidopsis thaliana (thale cress) (Eukaryotes > Plants > Eudicots > Mustard family)
Class: Metabolism > Energy metabolism

The biological process of the nitrogen cycle is a complex interplay among different microorganisms catalyzing different reactions, where nitrogen is found in various oxidation states ranging from +5 in nitrate to -3 in ammonia. The core nitrogen cycle involves four reduction pathways and two oxidation pathways. Nitrogen fixation is the process of reducing atmospheric molecular nitrogen to ammonia, a biologically useful reduced form incorporated into amino acids and other vital compounds. The ability of fixing atmospheric nitrogen by the nitrogenase enzyme complex is present in restricted prokaryotes (diazotrophs). The other reduction pathways are assimilatory nitrate reduction and dissimilatory nitrate reduction both for conversion to ammonia, and denitrification. Denitrification is a respiration in which nitrate or nitrite is reduced as a terminal electron acceptor under low oxygen or anoxic conditions, producing gaseous nitrogen compounds (N2, NO and N2O) to the atmosphere. The two oxidation pathways are nitrification and anaerobic ammonium oxidation (anammox). Nitrification is the oxidation of ammonia (NH3) with oxygen into nitrite followed by the oxidation of nitrite into nitrate. The first step is performed by ammonia-oxidizing microorganisms (e.g., Nitrosomonas and Nitrosococcus) and the second step by nitrite-oxidizing microorganisms (e.g., Nitrobacter). Anammox is a biochemical process of oxidizing ammonium (NH4+) into dinitrogen gas (N2) using nitrite as an electron acceptor. It occurs in the anammoxosome, a membrane bound compartment inside the cytoplasm, of anammox bacteria (e.g., Planctomycetes).

## Assimilatory nitrate reduction, nitrate => ammonia (module M00531, complete in this genome)
Step 1: Nitrate => Nitrite. Nitrite + NAD+ + H2O <=> Nitrate + NADH + H+ (R00794, EC 1.7.1.1, 1.7.1.2). Catalysed by nitrate reductase (NAD(P)H): NIA2 (AT1G37130), NIA1 (AT1G77760). Alternatively: Nitrite + NADP+ + H2O <=> Nitrate + NADPH + H+ (R00796, EC 1.7.1.2, 1.7.1.3). Catalysed by nitrate reductase (NAD(P)H): NIA2, NIA1.
Step 2: Nitrite => Ammonia. Ammonia + 2 H2O + 6 Oxidized ferredoxin <=> Nitrite + 6 Reduced ferredoxin + 6 H+ (R00790, EC 1.7.7.1). Catalysed by ferredoxin-nitrite reductase: NIR1 (AT2G15620).

## Further reactions
  Ammonia => L-Glutamine. ATP + L-Glutamate + Ammonia <=> ADP + Orthophosphate + L-Glutamine (R00253, EC 6.3.1.2). Catalysed by glutamine synthetase: GLN1;5 (AT1G48470), GSR2 (AT1G66200), GLN1.3 (AT3G17820), GLN1;4 (AT5G16570), GS2 (AT5G35630), GSR_1 (AT5G37600).
  L-Glutamine => L-Glutamate. 2 L-Glutamate + 2 Oxidized ferredoxin <=> L-Glutamine + 2-Oxoglutarate + 2 Reduced ferredoxin + 2 H+ (R00021, EC 1.4.7.1). Catalysed by glutamate synthase (ferredoxin): GLU2 (AT2G41220), GLU1 (AT5G04140).
  L-Glutamate <=> Ammonia. L-Glutamate + NAD+ + H2O <=> 2-Oxoglutarate + Ammonia + NADH + H+ (R00243, EC 1.4.1.3). Catalysed by glutamate dehydrogenase (NAD(P)+): GDH3 (AT3G03910), GDH2 (AT5G07440), GDH1 (AT5G18170).
  L-Glutamate <=> Ammonia. L-Glutamate + NADP+ + H2O <=> 2-Oxoglutarate + Ammonia + NADPH + H+ (R00248, EC 1.4.1.3, 1.4.1.4). Catalysed by glutamate dehydrogenase (NAD(P)+): GDH3, GDH2, GDH1; glutamate dehydrogenase (NADP+): AT1G51720.
  L-Glutamine => L-Glutamate. 2 L-Glutamate + NAD+ <=> L-Glutamine + 2-Oxoglutarate + NADH + H+ (R00093, EC 1.4.1.14). Catalysed by glutamate synthase (NADH): GLT1 (AT5G53460).
  CO2 => HCO3-. HCO3- + H+ <=> CO2 + H2O (R10092, EC 4.2.1.1). Catalysed by carbonic anhydrase: BCA3 (AT1G23730), BCA6 (AT1G58180), BCA4 (AT1G70410), CA1 (AT3G01500), BCA5 (AT4G33580), CA2 (AT5G14740); carbonic anhydrase: ACA5 (AT1G08065), ACA7 (AT1G08080), ACA2 (AT2G28210), ACA1 (AT3G52720), ACA4 (AT4G20990), ACA6 (AT4G21000), ACA3 (AT5G04180), ACA8 (AT5G56330).
  HCO3- + Cyanate => Carbamate. Cyanate + H+ + HCO3- <=> CO2 + Carbamate (R03546, EC 4.2.1.104). Catalysed by cyanate lyase: CYN (AT3G23490).
  Formamide => Ammonia + Formate. Formamide + H2O <=> Formate + Ammonia (R00524, EC 3.5.1.49). Catalysed by formamidase: AT4G37550, AT4G37560.
  Nitrile => Ammonia. Nitrile + 2 H2O <=> Carboxylate + Ammonia (R00540, EC 3.5.5.1). Catalysed by nitrilase: NIT2 (AT3G44300), NIT1 (AT3G44310), NIT3 (AT3G44320).

## Other genes on the map
  NRT2:1 (AT1G08090): nitrate transporter 2:1 [K02575]
  NRT2.2 (AT1G08100): nitrate transporter 2.2 [K02575]
  NRT2.5 (AT1G12940): nitrate transporter2.5 [K02575]
  NRT2.6 (AT3G45060): high affinity nitrate transporter 2.6 [K02575]
  NRT2.7 (AT5G14570): high affinity nitrate transporter 2.7 [K02575]
  NRT2.4 (AT5G60770): nitrate transporter 2.4 [K02575]
  NRT2.3 (AT5G60780): nitrate transporter 2.3 [K02575]

## Compounds on the reference map, across all species
Oxygen; CO2; Ammonia; L-Glutamate; Formate; L-Glutamine; Nitrite; Carbamoyl phosphate; Hydroxylamine; Nitrate; HCO3-; Formamide; Nitric oxide; Nitrogen; Nitrile; Nitrous oxide; Cyanate; Carbamate; Hydrazine; Nitroalkane

## Modules complete in this genome
  Assimilatory nitrate reduction, nitrate => ammonia (M00531)

## Related pathways
  Arginine biosynthesis; Alanine, aspartate and glutamate metabolism; Cyanoamino acid metabolism; Glyoxylate and dicarboxylate metabolism

## References
  Scott JD and Ludwig RA. Azorhizobium caulinodans electron-transferring flavoprotein N electrochemically couples pyruvate dehydrogenase complex activity to N2 fixation. Microbiology 150:117-26 (2004) doi:10.1099/mic.0.26603-0
  Kneip C et al. Nitrogen fixation in eukaryotes--new models for symbiosis. BMC Evol Biol 7:55 (2007) doi:10.1186/1471-2148-7-55
  Whittaker M et al. Electron transfer during the oxidation of ammonia by the chemolithotrophic bacterium Nitrosomonas europaea. Biochim Biophys Acta 1459:346-55 (2000) doi:10.1016/S0005-2728(00)00171-7
  Cabello P et al. Nitrate reduction and the nitrogen cycle in archaea. Microbiology 150:3527-46 (2004) doi:10.1099/mic.0.27303-0
  Stolz JF and Basu P. Evolution of nitrate reductase: molecular and structural variations on a common function.
  Morozkina EV and Zvyagilskaya RA. Nitrate reductases: structure, functions, and effect of stress factors. Biochemistry (Mosc) 72:1151-60 (2007) doi:10.1134/S0006297907100124
  Jetten MS et al. Biochemistry and molecular biology of anammox bacteria. Crit Rev Biochem Mol Biol 44:65-84 (2009) doi:10.1080/10409230902722783
  Luesken FA et al. Effect of oxygen on the anaerobic methanotroph 'Candidatus Methylomirabilis oxyfera': kinetic and transcriptional analysis. Environ Microbiol 14:1024-34 (2012) doi:10.1111/j.1462-2920.2011.02682.x
  Daims H et al. Complete nitrification by Nitrospira bacteria. Nature 528:504-9 (2015) doi:10.1038/nature16461
  van Kessel MA et al. Complete nitrification by a single microorganism. Nature 528:555-9 (2015) doi:10.1038/nature16459
